# otosclerosis 11

Organism: Mus musculus
Source: Rat Genome Database disease ontology annotations
Evidence codes: ISO sequence orthology

An otosclerosis that is characterized by onset of progressive hearing loss in the second to third decade of life and that has material basis in the locus associated with Forkhead Box L1 gene (FOXL1) on chromosome 16q24.

Genes annotated directly (1):
- Foxl1 (forkhead box L1): ISO from OMIM; ISO from ClinVar PMID:30311386

Identifier: DOID:0060928
Synonyms: OTSC11
Parent terms: is a otosclerosis
